Organism: Selaginella moellendorffii
Source: MapMan bin assignment (PLAZA 5.0)

Genes assigned to this bin (2):
- SMO140G0053
- SMO215G0010

MapMan bin: Protein modification > glycosylation > O-linked glycosylation > hydroxyproline O-linked glycosylation > arabinosyltransferase (RRA)
Identifier: 18.1.2.1.4
Parent bin: Protein modification > glycosylation > O-linked glycosylation > hydroxyproline O-linked glycosylation
